Organism: Desulfofundulus thermosubterraneus DSM 16057. Proteins placed by automatic annotation (unreviewed entries).

Sub-pathway: L-leucine from 3-methyl-2-oxobutanoate
Step 1 of 4: 2-isopropylmalate synthase (EC 2.3.3.13). Genes: leuA (SAMN02745219_01100, A0A1M6E579)
  3-methyl-2-oxobutanoate + acetyl-CoA + H2O = (2S)-2-isopropylmalate + CoA + H(+) [RHEA:21524]
Step 2 of 4: 3-isopropylmalate dehydratase (EC 4.2.1.33). Genes: leuD (SAMN02745219_01098, A0A1M6E4X9), leuC (SAMN02745219_01099, A0A1M6E590), leuC (SAMN02745219_02408, A0A1M6ISZ5), leuD (SAMN02745219_02407, A0A1M6IT39)
  (2R,3S)-3-isopropylmalate = (2S)-2-isopropylmalate [RHEA:32287]
Step 3 of 4: 3-isopropylmalate dehydrogenase (EC 1.1.1.85). Genes: leuB (SAMN02745219_01097, A0A1M6E4N2)
  (2R,3S)-3-isopropylmalate + NAD(+) = 4-methyl-2-oxopentanoate + CO2 + NADH [RHEA:32271]
Step 4 of 4: branched-chain-amino-acid transaminase (EC 2.6.1.42). Genes: ilvE (SAMN02745219_01106, A0A1M6E5K7)
  L-isoleucine + 2-oxoglutarate = (S)-3-methyl-2-oxopentanoate + L-glutamate [RHEA:24801]
  L-leucine + 2-oxoglutarate = 4-methyl-2-oxopentanoate + L-glutamate [RHEA:18321]
  L-valine + 2-oxoglutarate = 3-methyl-2-oxobutanoate + L-glutamate [RHEA:24813]

Pathway: L-leucine biosynthesis (amino-acid biosynthesis) in Desulfofundulus thermosubterraneus DSM 16057.
